Transport, Outer Membrane in Phycicoccus cremeus CGMCC 1 6963
Subsystem of EMBL GEMs Phycicoccus cremeus CGMCC 1 6963, a genome-scale metabolic model of Phycicoccus cremeus CGMCC 1 6963. It holds 10 reactions and 1 gene.
The model file names no subsystems; reactions are grouped by the subsystem or pathway that their identifiers have in BiGG, VMH, KEGG or MetaCyc, so a group may be only a fragment of its pathway.

1. 3-methylbutanoic acid transport via diffusion (extracellular to periplasm)
   3-Methylbutanoic acid [extracellular space] <-> 3-Methylbutanoic acid [periplasm]

2. 4-hydroxybenzaldehyde transport via diffusion (extracellular to periplasm)
   4-Hydroxybenzaldehyde [extracellular space] <-> 4-Hydroxybenzaldehyde [periplasm]

3. Arsenate transporter (extracellular to periplasm)
   Arsenate [extracellular space] <-> Arsenate [periplasm]

4. Benzaldehyde transport via diffusion (Extra-organism to periplasm)
   Benzaldehyde [periplasm] <-> Benzaldehyde [extracellular space]

5. Deoxyadenosine transport via diffusion (extracellular to periplasm)
   Deoxyadenosine [extracellular space] <-> Deoxyadenosine [periplasm]

6. Deoxycytidine transport via diffusion (extracellular to periplasm)
   Deoxycytidine [extracellular space] <-> Deoxycytidine [periplasm]

7. 4-hydroxyphenylacetate transport via diffusion (extracellular to periplasm)
   4-Hydroxyphenylacetate [extracellular space] <-> 4-Hydroxyphenylacetate [periplasm]
   Genes: WP_091756605.1

8. Inosine transport via diffusion (extracellular to periplasm)
   Inosine [extracellular space] <-> Inosine [periplasm]

9. Maltohexaose transport via diffusion (extracellular to periplasm) irreversible
   Maltohexaose [extracellular space] -> Maltohexaose [periplasm]

10. Protoheme transport irreversible out via diffusion (periplasm to extracellular)
   Protoheme [periplasm] -> Protoheme [extracellular space]